Peptidoglycan recycling in Lacimicrobium alkaliphilum

Class: Cell wall biogenesis. Proteins placed by automatic annotation (unreviewed entries).

Member: anhydro-N-acetylmuramic acid kinase (EC 2.7.1.170). Genes: anmK (AT746_17015, A0A0U2JJL5)
  1,6-anhydro-N-acetyl-beta-muramate + ATP + H2O = N-acetyl-D-muramate 6-phosphate + ADP + H(+) [RHEA:24952]
Member: N-acetylmuramic acid 6-phosphate etherase (EC 4.2.1.126). Genes: murQ (AT746_16500, A0A0U2QPX4)
  N-acetyl-D-muramate 6-phosphate + H2O = N-acetyl-D-glucosamine 6-phosphate + (R)-lactate [RHEA:26410]
Member: UDP-N-acetylmuramate L-alanyl-gamma-D-glutamyl-meso-2,6-diaminoheptanedioate ligase (EC 6.3.2.45). Genes: mpl (AT746_00710, A0A0U3A7G9)
  UDP-N-acetyl-alpha-D-muramate + L-alanyl-gamma-D-glutamyl-meso-2,6-diaminopimelate + ATP = UDP-N-acetyl-alpha-D-muramoyl-L-alanyl-gamma-D-glutamyl-meso-2,6-diaminopimelate + ADP + phosphate + H(+) [RHEA:29563]
Other members. Genes: nagZ (AT746_11430, A0A0U3BAZ6)
